Glycolysis / Gluconeogenesis in unclassified Muribaculaceae (metagenomic species pangenome msp_0836)
Subsystem of Gut microbiome atlas model msp_0836, a genome-scale metabolic model of unclassified Muribaculaceae (metagenomic species pangenome msp_0836). It holds 13 reactions.
The model file names no subsystems; reactions are grouped by the subsystem or pathway that their identifiers have in BiGG, VMH, KEGG or MetaCyc, so a group may be only a fragment of its pathway.

- Pyruvate + TPP + H+ => CO2 + 2-Hydroxyethyl-ThPP in the cytosol. pyruvate:thiamin diphosphate acetaldehydetransferase (EC 1.2.4.1, 2.2.1.6, 4.1.1.1), no gene assigned.
- ATP + Oxaloacetate + H+ => ADP + CO2 + Phosphoenolpyruvate in the cytosol. ATP:oxaloacetate carboxy-lyase (transphosphorylating) (EC 4.1.1.49), no gene assigned.
- 2-Phospho-D-glycerate <=> H2O + Phosphoenolpyruvate in the cytosol. 2-Phospho-D-glycerate hydro-lyase (EC 4.2.1.11), no gene assigned.
- Glucose-1-phosphate <=> D-glucose-6-phosphate in the cytosol. alpha-D-Glucose 1-phosphate 1,6-phosphomutase (EC 5.4.2.2, 5.4.2.5), no gene assigned.
- D-glucose-6-phosphate <=> beta-D-Glucose 6-phosphate in the cytosol. alpha-D-Glucose 6-phosphate ketol-isomerase (EC 5.1.3.15, 5.3.1.9), no gene assigned.
- beta-D-Glucose 6-phosphate <=> D-fructose-6-phosphate in the cytosol. beta-D-Glucose 6-phosphate ketol-isomerase (EC 5.3.1.9), no gene assigned.
- Glyceraldehyde3-phosphate <=> Glycerone-phosphate in the cytosol. D-Glyceraldehyde-3-phosphate ketol-isomerase (EC 5.3.1.1), no gene assigned.
- NAD + Phosphate + Glyceraldehyde3-phosphate <=> NADH + 1,3-Bisphospho-D-glycerate in the cytosol. D-Glyceraldehyde-3-phosphate:NAD+ oxidoreductase(phosphorylating) (EC 1.2.1.12, 1.2.1.13, 1.2.1.59), no gene assigned.
- ADP + 1,3-Bisphospho-D-glycerate => ATP + H+ + 3-Phosphoglycerate in the cytosol. ATP:3-phospho-D-glycerate 1-phosphotransferase (EC 2.7.2.3), no gene assigned.
- 2-Phospho-D-glycerate <=> 3-Phosphoglycerate in the cytosol. 2-Phospho-D-glycerate 2,3-phosphomutase (EC 5.4.2.1, 5.4.2.4), no gene assigned.
- D-Glucose <=> beta-D-Glucose in the cytosol. alpha-D-Glucose 1-epimerase (EC 5.1.3.3), no gene assigned.
- ATP + beta-D-Glucose => ADP + beta-D-Glucose 6-phosphate in the cytosol. ATP:D-glucose 6-phosphotransferase (EC 2.7.1.1, 2.7.1.2), no gene assigned.
- CoA + Pyruvate + 2 Oxidizedferredoxin => CO2 + Acetyl-CoA + 2 H+ + 2 Reducedferredoxin in the cytosol. pyruvate:ferredoxin 2-oxidoreductase (CoA-acetylating) (EC 1.2.7.1), no gene assigned.